Galactose metabolism - Cyanobacterium stanieri
KEGG pathway csn00052
Organism: Cyanobacterium stanieri (Prokaryotes > Bacteria > Cyanobacteriota > Cyanobacterium)
The steps and any description are KEGG's general ones. This genome's genes are matched to them by orthology.
Class: Metabolism > Carbohydrate metabolism

Reactions
  UDP-alpha-D-galactose <=> UDP-glucose. UDP-glucose <=> UDP-alpha-D-galactose (R00291, EC 5.1.3.2). Catalysed by UDP-glucose 4-epimerase: Cyast_0545.
  D-Tagatose 6-phosphate <=> D-Tagatose 1,6-bisphosphate. D-Tagatose 6-phosphate + ATP <=> D-Tagatose 1,6-bisphosphate + ADP (R03236, EC 2.7.1.11). Catalysed by ATP-dependent phosphofructokinase / diphosphate-dependent phosphofructokinase: Cyast_1226.
  alpha-D-Glucose <=> alpha-D-Glucose 6-phosphate. ATP + alpha-D-Glucose <=> ADP + alpha-D-Glucose 6-phosphate (R01786, EC 2.7.1.2). Catalysed by glucokinase: Cyast_1558.
  D-Glucose 1-phosphate <=> alpha-D-Glucose 6-phosphate (R00959, EC 5.4.2.2). Catalysed by phosphoglucomutase: Cyast_2445.
